Nicotinate and nicotinamide metabolism - Bombus bifarius (two-form bumblebee)
KEGG pathway bbif00760
Organism: Bombus bifarius (two-form bumblebee) (Eukaryotes > Animals > Insects > Hymenoptera)
Projected from a reference pathway through KEGG orthologs, so not all of it need apply to this organism.
Class: Metabolism > Metabolism of cofactors and vitamins

## Reactions
Deamino-NAD+ => NAD+. ATP + Deamino-NAD+ + L-Glutamine + H2O <=> AMP + Diphosphate + NAD+ + L-Glutamate (R00257, EC 6.3.5.1). Catalysed by NAD+ synthase (glutamine-hydrolysing): Nadsyn (117208207).
Nicotinate D-ribonucleotide <=> Nicotinate. Nicotinate D-ribonucleotide + Diphosphate + ADP + Orthophosphate <=> Nicotinate + 5-Phospho-alpha-D-ribose 1-diphosphate + ATP + H2O + H+ (R01724, EC 6.3.4.21). Catalysed by nicotinate phosphoribosyltransferase: Naprt (117205144).
Nicotinate D-ribonucleotide => Nicotinate D-ribonucleoside. Nicotinate D-ribonucleotide + H2O <=> Nicotinate D-ribonucleoside + Orthophosphate (R03346, EC 3.1.3.5). Catalysed by 5'-nucleotidase: Nt5b (117209705); 5'-nucleotidase: 117205841.
Nicotinate D-ribonucleoside <=> Nicotinate. Nicotinate D-ribonucleoside + Orthophosphate <=> Nicotinate + alpha-D-Ribose 1-phosphate + H+ (R02295, EC 2.4.2.1). Catalysed by purine-nucleoside phosphorylase: 117205295.
Nicotinate D-ribonucleoside => Nicotinate D-ribonucleotide. Nicotinate D-ribonucleotide + ADP <=> Nicotinate D-ribonucleoside + ATP (R03347, EC 2.7.1.173). Catalysed by nicotinamide/nicotinate riboside kinase: Nrk1 (117207154).
NAD+ => Nicotinamide. NAD+ + H2O <=> Nicotinamide + ADP-ribose (R00102, EC 3.2.2.6). Catalysed by NAD(+) hydrolase SARM1: Sarm (117206151).
NAD+ => NADP+. ATP + NAD+ <=> ADP + NADP+ (R00104, EC 2.7.1.23). Catalysed by NAD+ kinase: 117204630, 117213749, 117215867.
NAD+ => Nicotinamide. NAD+ + Histone N6-acetyl-L-lysine + H2O <=> Nicotinamide + Histone-L-lysine + O-Acetyl-ADP-ribose + H+ (R10633, EC 2.3.1.286). Catalysed by NAD-dependent protein deacetylase sirtuin 1: Sirt1 (117204036); NAD-dependent protein deacetylase sirtuin 2: Sirt2 (117205204); NAD-dependent protein deacetylase/lipoamidase sirtuin 4: Sirt4 (117216791); NAD-dependent protein deacetylase sirtuin 5: 117204945; NAD-dependent protein deacetylase sirtuin 6: Sirt6 (117206923); NAD-dependent protein deacetylase sirtuin 7: Sirt7 (117212461).
NAD+ => Nicotinamide. NAD+ + Protein N6-acetyl-L-lysine + H2O <=> Nicotinamide + Protein lysine + O-Acetyl-ADP-ribose + H+ (R10634, EC 2.3.1.286). Catalysed by NAD-dependent protein deacetylase sirtuin 1: Sirt1; NAD-dependent protein deacetylase sirtuin 2: Sirt2; NAD-dependent protein deacetylase/lipoamidase sirtuin 4: Sirt4; NAD-dependent protein deacetylase sirtuin 5: 117204945; NAD-dependent protein deacetylase sirtuin 6: Sirt6; NAD-dependent protein deacetylase sirtuin 7: Sirt7.
Nicotinamide D-ribonucleotide => Nicotinamide-beta-riboside. Nicotinamide D-ribonucleotide + H2O <=> Nicotinamide-beta-riboside + Orthophosphate (R02323, EC 3.1.3.5). Catalysed by 5'-nucleotidase: Nt5b; 5'-nucleotidase: 117205841.
Nicotinamide-beta-riboside <=> Nicotinamide. Nicotinamide-beta-riboside + Orthophosphate <=> Nicotinamide + alpha-D-Ribose 1-phosphate (R02294, EC 2.4.2.1). Catalysed by purine-nucleoside phosphorylase: 117205295.
Nicotinamide-beta-riboside => Nicotinamide D-ribonucleotide. ATP + Nicotinamide-beta-riboside <=> ADP + Nicotinamide D-ribonucleotide (R02324, EC 2.7.1.22). Catalysed by nicotinamide/nicotinate riboside kinase: Nrk1.
